AGORA2 Lachnospiraceae nov ERR2230050: Galactose metabolism
Organism: Lachnospiraceae nov ERR2230050
4 reactions and 12 genes.
Reactions are grouped by the subsystem they have in other AGORA2 strains.

1. b-galactosidase, EC 3.2.1.23
   H2O + Lactose → D-Galactose + D-glucose  (cytoplasm)
   Genes: ERR2230050.contigs.RAST.CDS.615 or ERR2230050.contigs.RAST.CDS.2673 or ERR2230050.contigs.RAST.CDS.614 or ERR2230050.contigs.RAST.CDS.3037 or ERR2230050.contigs.RAST.CDS.4636 or ERR2230050.contigs.RAST.CDS.3503

2. Galactokinase, EC 2.7.1.6
   ATP + D-Galactose → ADP + D-galactopyranose 1-phosphate + H+  (cytoplasm)
   Genes: ERR2230050.contigs.RAST.CDS.3703

3. Galactose-1-Phosphate Uridylyltransferase, EC 2.7.7.10, 2.7.7.64
   D-galactopyranose 1-phosphate + H+ + UTP ⇌ Diphosphate + UDP-D-galactose(2-)  (cytoplasm)
   Genes: ERR2230050.contigs.RAST.CDS.865

4. UDPglucose 4-Epimerase, EC 5.1.3.2
   UDPglucose ⇌ UDP-D-galactose(2-)  (cytoplasm)
   Genes: ERR2230050.contigs.RAST.CDS.1953 or ERR2230050.contigs.RAST.CDS.1004 or ERR2230050.contigs.RAST.CDS.5122 or ERR2230050.contigs.RAST.CDS.5124

Genes: ERR2230050.contigs.RAST.CDS.3703, ERR2230050.contigs.RAST.CDS.865, ERR2230050.contigs.RAST.CDS.615, ERR2230050.contigs.RAST.CDS.2673, ERR2230050.contigs.RAST.CDS.614, ERR2230050.contigs.RAST.CDS.3037, ERR2230050.contigs.RAST.CDS.4636, ERR2230050.contigs.RAST.CDS.3503, ERR2230050.contigs.RAST.CDS.1953, ERR2230050.contigs.RAST.CDS.1004, ERR2230050.contigs.RAST.CDS.5122, ERR2230050.contigs.RAST.CDS.5124